RNA processing > RNA surveillance > mRNA deadenylation-dependent decay > mRNA deadenylation
Ananas comosus, MapMan bin assignment (PLAZA 5.0)

Identifier: 16.4.2.1
Parent bin: RNA processing > RNA surveillance > mRNA deadenylation-dependent decay
Child terms with annotated genes: RNA processing > RNA surveillance > mRNA deadenylation-dependent decay > mRNA deadenylation > poly(A)-specific ribonuclease (PARN) (1); RNA processing > RNA surveillance > mRNA deadenylation-dependent decay > mRNA deadenylation > CCR4-NOT complex (8)

RNA processing > RNA surveillance > mRNA deadenylation-dependent decay > mRNA deadenylation > poly(A)-specific ribonuclease (PARN) (1):
- Aco001968

RNA processing > RNA surveillance > mRNA deadenylation-dependent decay > mRNA deadenylation > CCR4-NOT complex (8):
LOC109712832 LOC109715471 Aco004186 LOC109714048 Aco007157 Aco002127 Aco024104 Aco012449
